EMBL GEMs bacterium endosymbiont of Mortierella elongata FMR23 6: Fatty Acid Metabolism
Organism: bacterium endosymbiont of Mortierella elongata FMR23 6
3 reactions.
The model file names no subsystems; reactions are grouped by the subsystem or pathway that their identifiers have in BiGG, VMH, KEGG or MetaCyc, so a group may be only a fragment of its pathway.

reaction | equation | compartment | EC | gene rule | PMID
DESAT18: Stearoyl CoA desaturase  n C180CoA   n C181CoA | H+ + NADPH + O2 + Stearoyl-CoA (n-C18:0CoA) → 2 H2O + NADP+ + Octadecenoyl-CoA (n-C18:1CoA) | cytosol | 1.14.19.1 | - | -
FAO3: Fatty acid oxidation (octadecanoate) | ATP + 9 CoA + 8 FAD + 8 H2O + 8 NAD+ + Octadecanoate (n-C18:0) → 9 Acetyl-CoA + AMP + 8 FADH2 + 8 H+ + 8 NADH + Diphosphate | cytosol | - | - | -
PLCD | H2O + Phosphatidyl 1D myo inositol → 1,2-Diacyl-sn-glycerol (dihexadecanoyl, n-C16:0) + H+ + 1D-myo-Inositol 1-phosphate | cytosol | - | - | -